Pyruvate oxidation in Terriglobus roseus DSM 18391

Genome GCF_000265425.1 (Acidobacteriota); 4 of 10 orthologous groups present.

- AcoB, Pyruvate/2-oxoglutarate/acetoin dehydrogenase complex, dehydrogenase (E1) component, beta subunit (COG0022; EC 1.2.4.1): TERRO_RS09830 (WP_014785849.1, 724 aa)
- AceF, Pyruvate/2-oxoglutarate dehydrogenase complex, dihydrolipoamide acyltransferase (E2) component (COG0508; EC 2.3.1.12): TERRO_RS00740 (WP_014784071.1, 657 aa)
- AcoA, TPP-dependent pyruvate or acetoin dehydrogenase subunit alpha (COG1071; EC 1.2.4.1): TERRO_RS09830 (WP_014785849.1, 724 aa)
- AceE, Pyruvate dehydrogenase complex, dehydrogenase (E1) component (COG2609; EC 1.2.4.1): TERRO_RS07200 (WP_014785337.1, 891 aa)
Not found in this genome: PorA (COG0674), PorB (COG1013), PorG (COG1014), PorD (COG1144), PflD (COG1882), PDC1 (COG3961)
